Organism: Populus trichocarpa
Source: PoplarCyc Gramene table (computationally predicted pathway/genome database)
The source copy stores no step order; order and directions below are inferred from shared metabolites.

Reaction steps:
1. 2-phospho-D-glycerate <=> 3-phospho-D-glycerate (EC 5.4.2.12)
   enzyme: phosphoglycerate mutase, encoded by GDPS-52333, GDPS-47779, GDPS-47780, GDPS-52542, GDPS-53138, GDPS-49096, GDPS-53324, GDPS-51001, GDPS-48853, GDPS-53070, GDPS-48071, GDPS-49701, GDPS-48852
2. 3-phospho-D-glycerate + ATP <=> 3-phospho-D-glyceroyl phosphate + ADP (EC 2.7.2.3)
   enzyme: phosphoglycerate kinase, encoded by GDPS-47418, GDPS-45471, GDPS-52726, GDPS-52721, GDPS-47056
3. H+ + 3-phospho-D-glyceroyl phosphate + NADH <=> D-glyceraldehyde 3-phosphate + phosphate + NAD+ (EC 1.2.1.12)
   enzyme: glyceraldehyde-3-phosphate dehydrogenase (phosphorylating), encoded by GDPS-53563, GDPS-53910, GDPS-46468, GDPS-51144, GDPS-47113, GDPS-52988, GDPS-47668, GDPS-53493, GDPS-46470
4. glycerone phosphate + D-glyceraldehyde 3-phosphate <=> β-D-fructofuranose 1,6-bisphosphate (EC 4.1.2.13)
   enzyme: fructose-bisphosphate aldolase, encoded by GDPS-51317, GDPS-52776, GDPS-49105, GDPS-51328, GDPS-51521, GDPS-47324, GDPS-47826, GDPS-49315, GDPS-53534, GDPS-51831
5. β-D-fructofuranose 1,6-bisphosphate + H2O => β-D-fructofuranose 6-phosphate + phosphate (EC 3.1.3.11; location: periplasm (sensu Gram-negative Bacteria), cytosol)
   enzyme: fructose-bisphosphatase, encoded by GDPS-46716, GDPS-51180, GDPS-52145, GDPS-51672, GDPS-51407, GDPS-49427
6. β-D-fructofuranose 6-phosphate <=> α-D-glucose 6-phosphate (EC 5.3.1.9)
   enzyme: glucose-6-phosphate isomerase, encoded by GDPS-46182, GDPS-47565, GDPS-52547, GDPS-53726
7. 2-phospho-D-glycerate <=> phosphoenolpyruvate + H2O (EC 4.2.1.11)
   enzyme: phosphopyruvate hydratase, encoded by GDPS-49400, GDPS-49399, GDPS-49888, GDPS-52274, GDPS-52678, GDPS-49686
8. phosphoenolpyruvate + hydrogen carbonate => phosphate + oxaloacetate (EC 4.1.1.31)
   enzyme: phosphoenolpyruvate carboxylase, encoded by GDPS-49785, GDPS-50688, GDPS-46308, GDPS-48724, GDPS-48990
9. CO2 + phosphoenolpyruvate + ADP <=> oxaloacetate + ATP (EC 4.1.1.49)
   enzyme: phosphoenolpyruvate carboxykinase (ATP), encoded by GDPS-50207, GDPS-47540, GDPS-49907
   follows step 7
10. oxaloacetate + NADH + H+ <=> (S)-malate + NAD+ (EC 1.1.1.37)
   enzyme: malate dehydrogenase, encoded by GDPS-46650, GDPS-51553, GDPS-50826, GDPS-46620, GDPS-50395, GDPS-52680, GDPS-46123, GDPS-52304, GDPS-49018, GDPS-52645, GDPS-51030, GDPS-48041, GDPS-46938, GDPS-47058, GDPS-48715, GDPS-47155, GDPS-52427
   follows step 8
11. (S)-malate + NADP+ => pyruvate + CO2 + NADPH (EC 1.1.1.40)
   enzyme: malate dehydrogenase (oxaloacetate-decarboxylating) (NADP+), encoded by GDPS-50481, GDPS-51222, GDPS-45959, GDPS-46674, GDPS-46783

Genes (83): GDPS-52333, GDPS-47779, GDPS-47780, GDPS-52542, GDPS-53138, GDPS-49096, GDPS-53324, GDPS-51001, GDPS-48853, GDPS-53070, GDPS-48071, GDPS-49701, GDPS-48852, GDPS-47418, GDPS-45471, GDPS-52726, GDPS-52721, GDPS-47056, GDPS-53563, GDPS-53910, GDPS-46468, GDPS-51144, GDPS-47113, GDPS-52988, GDPS-47668, GDPS-53493, GDPS-46470, GDPS-51317, GDPS-52776, GDPS-49105, GDPS-51328, GDPS-51521, GDPS-47324, GDPS-47826, GDPS-49315, GDPS-53534, GDPS-51831, GDPS-46716, GDPS-51180, GDPS-52145, GDPS-51672, GDPS-51407, GDPS-49427, GDPS-46182, GDPS-47565, GDPS-52547, GDPS-53726, GDPS-49400, GDPS-49399, GDPS-49888, GDPS-52274, GDPS-52678, GDPS-49686, GDPS-49785, GDPS-50688, GDPS-46308, GDPS-48724, GDPS-48990, GDPS-50207, GDPS-47540, GDPS-49907, GDPS-46650, GDPS-51553, GDPS-50826, GDPS-46620, GDPS-50395, GDPS-52680, GDPS-46123, GDPS-52304, GDPS-49018, GDPS-52645, GDPS-51030, GDPS-48041, GDPS-46938, GDPS-47058, GDPS-48715, GDPS-47155, GDPS-52427, GDPS-50481, GDPS-51222, GDPS-45959, GDPS-46674, GDPS-46783

This is the pathway gluconeogenesis I

Identifier: GLUCONEO-PWY
Pathway class: Gluconeogenesis
Linked pathways: (S)-malate -> acetyl-CoA + H2O + glyoxylate => H+ + (S)-malate + coenzyme A
Evidence in the reference record: experimental

Summary (from the reference record of this pathway):
Gluconeogenesis is the generation of glucose from non-sugar carbon substrates like pyruvate, lactate, glycerol and a variety of amino acids. The conversion of amino acids into sugars occurs through the release of acetyl-CoA during their oxidation (e.g. fatty acid β-oxidation II (peroxisome)), which is then converted into oxaloacetate via the glyoxylate cycle. Pyruvate orthophosphate dikinase (PPDK), which catalyzes the conversion of pyruvate into phosphoenolpyruvate (PEP), is known for its role in C4 photosynthesis but has no established function in C3 plants. In Arabidopsis thaliana, one gene is thought to encode this enzyme. It has been proposed that it might provide a source of PEP to gluconeogenesis although this remains to be ascertained [PMID 16915520]. Although many of the steps in the gluconeogenesis pathways are shared with those of the glycolysis IV (plant cytosol), gluconeogenesis cannot be considered as a reversible occurrence of glycolysis because the three irreversible steps in glycolysis are bypassed in gluconeogenesis. Indeed, this mechanism ensures that both pathways do not function at the same time. One of these bypasses is the conversion step from fructose 1,6-bisphosphate to β-D-fructofuranose 6-phosphate: the glycolytic reaction is irreversibly catalyzed by phosphofructokinase, whereas, in gluconeogenesis, this is performed by a fructose-1.6-bisphosphatase. Further details concerning the regulation of gluconeogenesis/glycolysis can be found in. Note: The existence of this pathway in poplar has been computationally predicted. A preliminary review by a curator, based on various criteria, indicates that the pathway might be relevant in poplar. Nevertheless, the existence of this pathway in poplar has not been experimentally verified. For more information on the pathway please refer to the corresponding PlantCyc pathway linked to this page.
